# RNA biosynthesis > DNA-dependent RNA polymerase (Pol) complexes > Pol II catalytic components > subunit 2

Organism: Pisum sativum
Source: MapMan bin assignment (PLAZA 5.0)

Genes assigned to this bin (2):
- Psat0s3839g0040
- Psat6g005080

Identifier: 15.1.2.2
Parent bin: RNA biosynthesis > DNA-dependent RNA polymerase (Pol) complexes > Pol II catalytic components
